# Araha.24857s0004 targets

Organism: Arabidopsis halleri
Source: PlantRegMap
Method: promoter motif matches that lie in conserved elements or pass the FunTFBS conservation filter

Targets with a functional binding site (FunTFBS) (40):
Araha.0253s0001, Araha.0330s0001, Araha.0525s0006, Araha.11551s0008, Araha.11737s0009, Araha.12619s0006, Araha.1484s0001, Araha.1484s0002, Araha.1503s0002, Araha.1590s0001, Araha.16250s0001, Araha.16265s0002, Araha.17083s0011, Araha.17454s0001, Araha.17454s0003, Araha.19350s0012, Araha.19350s0013, Araha.20560s0001, Araha.21828s0004, Araha.2415s0003, Araha.2415s0004, Araha.24621s0002, Araha.24789s0004, Araha.2773s0013, Araha.3134s0016,
Araha.4197s0010, Araha.4235s0013, Araha.5144s0002, Araha.6847s0002, Araha.6997s0005, Araha.7254s0008, Araha.7283s0009, Araha.7743s0003, Araha.7743s0004, Araha.7904s0016, Araha.7961s0007, Araha.8060s0006, Araha.8600s0005, Araha.8600s0006, Araha.9891s0004

Targets with a motif in a conserved element (228):
Araha.32703s0007, Araha.9581s0005, Araha.1149s0002, Araha.22999s0006, Araha.3091s0012, Araha.0550s0049, Araha.4300s0005, Araha.3134s0017, Araha.13291s0004, Araha.23368s0001, Araha.7885s0004, Araha.14454s0002, Araha.19845s0004, Araha.0632s0029, Araha.0297s0012, Araha.1298s0009, Araha.1089s0008, Araha.15732s0003, Araha.0765s0003, Araha.17454s0007, Araha.18004s0016, Araha.1713s0001, Araha.0297s0005, Araha.1283s0008, Araha.2977s0009,
Araha.0722s0004, Araha.0310s0007, Araha.14933s0003, Araha.9455s0001, Araha.7176s0002, Araha.24337s0010, Araha.20624s0003, Araha.19000s0003, Araha.19926s0002, Araha.1610s0003, Araha.4425s0034, Araha.9031s0002, Araha.11735s0004, Araha.2124s0005, Araha.4425s0023, Araha.4647s0007, Araha.8819s0021, Araha.15651s0006, Araha.17962s0012, Araha.1403s0010, Araha.4056s0011, Araha.46068s0001, Araha.4822s0006, Araha.16662s0001, Araha.1742s0007,
Araha.3405s0001, Araha.0253s0010, Araha.29128s0005, Araha.9206s0001, Araha.3868s0003, Araha.4433s0014, Araha.3284s0023, Araha.1057s0005, Araha.1304s0008, Araha.9274s0008, Araha.2867s0011, Araha.10862s0007, Araha.4931s0006, Araha.1192s0002, Araha.9836s0009, Araha.12913s0006, Araha.30365s0006, Araha.12732s0022, Araha.2773s0003, Araha.2350s0005, Araha.7904s0017, Araha.32949s0004, Araha.30680s0007, Araha.7961s0003, Araha.5259s0004,
Araha.15732s0002, Araha.40425s0004, Araha.1578s0023, Araha.2287s0001, Araha.43105s0001, Araha.13291s0005, Araha.1407s0044, Araha.11359s0003, Araha.8148s0002, Araha.1373s0013, Araha.26867s0002, Araha.30893s0008, Araha.0310s0008, Araha.34789s0005, Araha.4530s0001, Araha.2452s0003, Araha.0765s0004, Araha.14171s0001, Araha.2210s0024, Araha.16359s0001, Araha.5856s0011, Araha.22999s0005, Araha.11084s0001, Araha.10371s0007, Araha.6366s0003,
Araha.12632s0020, Araha.14349s0003, Araha.4647s0008, Araha.2878s0003, Araha.9617s0002, Araha.30213s0001, Araha.2249s0008, Araha.4931s0004, Araha.20560s0013, Araha.24952s0002, Araha.10294s0007, Araha.29284s0007, Araha.27186s0003, Araha.32332s0004, Araha.8335s0001, Araha.12970s0003, Araha.0396s0007, Araha.4092s0014, Araha.1407s0016, Araha.18004s0002, Araha.19680s0002, Araha.4262s0010, Araha.2716s0007, Araha.68467s0003, Araha.9375s0004,
Araha.5942s0006, Araha.5259s0003, Araha.9375s0003, Araha.19845s0003, Araha.1578s0024, Araha.21283s0005, Araha.0246s0007, Araha.3362s0019, Araha.0299s0013, Araha.4197s0012, Araha.4881s0006, Araha.6605s0006, Araha.1138s0009, Araha.5954s0002, Araha.13184s0017, Araha.7538s0008, Araha.0091s0015, Araha.3974s0012, Araha.19888s0006, Araha.9776s0005, Araha.3644s0004, Araha.4200s0005, Araha.8482s0002, Araha.0796s0001, Araha.21147s0001,
Araha.48675s0014, Araha.11782s0004, Araha.6004s0002, Araha.17962s0011, Araha.27235s0003, Araha.4881s0007, Araha.46031s0002, Araha.12085s0003, Araha.20568s0003, Araha.21147s0012, Araha.20392s0007, Araha.9540s0007, Araha.28944s0005, Araha.2771s0006, Araha.7691s0002, Araha.2280s0011, Araha.12605s0007, Araha.7513s0011, Araha.14169s0017, Araha.43982s0003, Araha.2637s0001, Araha.5396s0002, Araha.2452s0001, Araha.0253s0012, Araha.33702s0008,
Araha.5271s0004, Araha.21995s0001, Araha.39595s0001, Araha.30018s0002, Araha.0091s0016, Araha.5534s0012, Araha.9062s0002, Araha.2190s0005, Araha.9570s0011, Araha.9087s0005, Araha.18004s0017, Araha.11126s0007, Araha.27235s0004, Araha.20560s0012, Araha.14384s0001, Araha.49879s0003, Araha.1403s0005, Araha.11735s0005, Araha.36389s0002, Araha.2817s0016, Araha.27649s0002, Araha.43914s0001, Araha.7612s0022, Araha.22681s0002, Araha.28944s0004,
Araha.5101s0012, Araha.0009s0003, Araha.1403s0006, Araha.10017s0006, Araha.6366s0010, Araha.32714s0003, Araha.11551s0013, Araha.6556s0008, Araha.4414s0012, Araha.18846s0008, Araha.4834s0002, Araha.11782s0003, Araha.4425s0033, Araha.6174s0010, Araha.49879s0002, Araha.26942s0007, Araha.39991s0007, Araha.35397s0005, Araha.31350s0001, Araha.0138s0009, Araha.4860s0007, Araha.2597s0023, Araha.13692s0001, Araha.6196s0008, Araha.20392s0008,
Araha.14349s0002, Araha.15942s0004, Araha.1806s0005
